Pathway: Ribosome - Glaciecola sp. 4H-3-7+YE-5
KEGG pathway gag03010
Organism: Glaciecola sp. 4H-3-7+YE-5 (Prokaryotes > Bacteria > other Gammaproteobacteria > Glaciecola)
Projected from a reference pathway through KEGG orthologs, so not all of it need apply to this organism.
Class: Genetic Information Processing > Translation

Genes
  Glaag_R0001: 16S ribosomal RNA [K01977]
  Glaag_R0007: 16S ribosomal RNA [K01977]
  Glaag_R0018: 16S ribosomal RNA [K01977]
  Glaag_R0071: 16S ribosomal RNA [K01977]
  Glaag_R0077: 16S ribosomal RNA [K01977]
  Glaag_R0004: 23S ribosomal RNA [K01980]
  Glaag_R0010: 23S ribosomal RNA [K01980]
  Glaag_R0021: 23S ribosomal RNA [K01980]
  Glaag_R0068: 23S ribosomal RNA [K01980]
  Glaag_R0074: 23S ribosomal RNA [K01980]
  Glaag_R0005: 5S ribosomal RNA [K01985]
  Glaag_R0011: 5S ribosomal RNA [K01985]
  Glaag_R0022: 5S ribosomal RNA [K01985]
  Glaag_R0067: 5S ribosomal RNA [K01985]
  Glaag_R0073: 5S ribosomal RNA [K01985]
  Glaag_2517: ribosomal protein S1 [K02945]
  Glaag_3154: ribosomal protein S2 [K02967]
  Glaag_0546: ribosomal protein S3 [K02982]
  Glaag_3395: ribosomal protein S4 [K02986]
  Glaag_3402: ribosomal protein S5 [K02988]
  Glaag_3749: ribosomal protein S6 [K02990]
  Glaag_0673: ribosomal protein S7 [K02992]
  Glaag_3405: ribosomal protein S8 [K02994]
  Glaag_3693: ribosomal protein S9 [K02996]
  Glaag_0539: ribosomal protein S10 [K02946]
  Glaag_3396: 30S ribosomal protein S11 [K02948]
  Glaag_0672: ribosomal protein S12 [K02950]
  Glaag_3397: 30S ribosomal protein S13 [K02952]
  Glaag_3406: ribosomal protein S14 [K02954]
  Glaag_2632: ribosomal protein S15 [K02956]
  Glaag_2752: ribosomal protein S16 [K02959]
  Glaag_0549: 30S ribosomal protein S17 [K02961]
  Glaag_3748: ribosomal protein S18 [K02963]
  Glaag_0544: ribosomal protein S19 [K02965]
  Glaag_1151: ribosomal protein S20 [K02968]
  Glaag_3367: ribosomal protein S21 [K02970]
  Glaag_0667: ribosomal protein L1 [K02863]
  Glaag_0543: ribosomal protein L2 [K02886]
  Glaag_0540: 50S ribosomal protein L3 [K02906]
  Glaag_0541: ribosomal protein L4/L1e [K02926]
  Glaag_3407: 50S ribosomal protein L5 [K02931]
  Glaag_3404: ribosomal protein L6 [K02933]
  Glaag_3747: ribosomal protein L9 [K02939]
  Glaag_0668: ribosomal protein L10 [K02864]
  Glaag_0666: ribosomal protein L11 [K02867]
  Glaag_0669: ribosomal protein L7/L12 [K02935]
  Glaag_3694: ribosomal protein L13 [K02871]
  Glaag_3409: ribosomal protein L14 [K02874]
  Glaag_3400: ribosomal protein L15 [K02876]
  Glaag_0547: ribosomal protein L16 [K02878]
  Glaag_3393: ribosomal protein L17 [K02879]
  Glaag_3403: ribosomal protein L18 [K02881]
  Glaag_2749: ribosomal protein L19 [K02884]
  Glaag_2548: ribosomal protein L20 [K02887]
  Glaag_3740: ribosomal protein L21 [K02888]
  Glaag_0545: ribosomal protein L22 [K02890]
  Glaag_0542: Ribosomal protein L25/L23 [K02892]
  Glaag_3408: ribosomal protein L24 [K02895]
  Glaag_1716: ribosomal 5S rRNA E-loop binding protein Ctc/L25/TL5 [K02897]
  Glaag_3739: ribosomal protein L27 [K02899]
  Glaag_0053: ribosomal protein L28 [K02902]
  Glaag_0548: ribosomal protein L29 [K02904]
  Glaag_3401: ribosomal protein L30 [K02907]
  Glaag_4066: ribosomal protein L31 [K02909]
  Glaag_2141: ribosomal protein L32 [K02911]
  Glaag_0054: ribosomal protein L33 [K02913]
  Glaag_4279: ribosomal protein L34 [K02914]
  Glaag_2549: ribosomal protein L35 [K02916]
  Glaag_3398: ribosomal protein L36 [K02919]
